FAD biosynthesis in Chthonomonas calidirosea T49

Class: Cofactor biosynthesis. Proteins placed by automatic annotation (unreviewed entries).

Sub-pathway: FAD from FMN
Step 1 of 1: FAD synthase (EC 2.7.7.2); riboflavin kinase (EC 2.7.1.26). Genes: CCALI_02170 (S0EVY2)
  FMN + ATP + H(+) = FAD + diphosphate [RHEA:17237]
  riboflavin + ATP = FMN + ADP + H(+) [RHEA:14357]
